Organism: Zymoseptoria brevis. Proteins placed by automatic annotation (unreviewed entries).

Sub-pathway: (S)-allantoin from urate
Step 1 of 3: factor independent urate hydroxylase (EC 1.7.3.3). Genes: TI39_contig4330g00012 (A0A0F4G7P6)
  urate + O2 + H2O = 5-hydroxyisourate + H2O2 [RHEA:21368]

Pathway: urate degradation (purine metabolism) in Zymoseptoria brevis.
